# DNA damage response > nucleotide excision repair (NER)

Organism: Lactuca sativa
Source: MapMan bin assignment (PLAZA 5.0)

DNA damage response > nucleotide excision repair (NER) > global genome nucleotide excision repair (GG-NER) (4):
- Lsat_1_v5_gn_2_69340
- Lsat_1_v5_gn_5_159601
- Lsat_1_v5_gn_5_171361
- Lsat_1_v5_gn_7_31981

DNA damage response > nucleotide excision repair (NER) > transcription-coupled nucleotide excision repair (TC-NER) (8):
- Lsat_1_v5_gn_0_20981
- Lsat_1_v5_gn_1_56460
- Lsat_1_v5_gn_2_102201
- Lsat_1_v5_gn_2_107361
- Lsat_1_v5_gn_4_131640
- Lsat_1_v5_gn_7_1020
- Lsat_1_v5_gn_7_88960
- Lsat_1_v5_gn_9_10521

DNA damage response > nucleotide excision repair (NER) > multi-functional TFIIh complex (14):
Lsat_1_v5_gn_1_66020, Lsat_1_v5_gn_2_120581, Lsat_1_v5_gn_2_120601, Lsat_1_v5_gn_2_75840, Lsat_1_v5_gn_3_6121, Lsat_1_v5_gn_3_69700, Lsat_1_v5_gn_4_128021, Lsat_1_v5_gn_4_52761, Lsat_1_v5_gn_6_46340, Lsat_1_v5_gn_6_9641, Lsat_1_v5_gn_7_49601, Lsat_1_v5_gn_8_67801, Lsat_1_v5_gn_9_33460, Lsat_1_v5_gn_9_3880

DNA damage response > nucleotide excision repair (NER) > XPF-ERCC1 DNA repair endonuclease complex (2):
Lsat_1_v5_gn_3_15381, Lsat_1_v5_gn_2_67520

DNA damage response > nucleotide excision repair (NER) > DNA repair endonuclease (XPG) (1):
Lsat_1_v5_gn_2_92580

Identifier: 14.6
Parent bin: DNA damage response
Child terms with annotated genes: DNA damage response > nucleotide excision repair (NER) > global genome nucleotide excision repair (GG-NER) (4); DNA damage response > nucleotide excision repair (NER) > transcription-coupled nucleotide excision repair (TC-NER) (8); DNA damage response > nucleotide excision repair (NER) > multi-functional TFIIh complex (14); DNA damage response > nucleotide excision repair (NER) > XPF-ERCC1 DNA repair endonuclease complex (2); DNA damage response > nucleotide excision repair (NER) > DNA repair endonuclease (XPG) (1)
